Organism: Agrobacterium fabrum C58, genome GCF_000092025.1 (Alphaproteobacteria); 12 of 16 orthologous groups of one pathway present.

- RsmA, 16S rRNA A1518 and A1519 N6-dimethyltransferase RsmA/KsgA/DIM1 (COG0030; EC 2.1.1.182): ATU_RS05455 (WP_006314585.1, 276 aa)
  adenosine(1518)/adenosine(1519) in 16S rRNA + 4 S-adenosyl-L-methionine = N(6)-dimethyladenosine(1518)/N(6)-dimethyladenosine(1519) in 16S rRNA + 4 S-adenosyl-L-homocysteine + 4 H(+)
- RsmB, 16S rRNA C967 or C1407 C5-methylase, RsmB/RsmF family (COG0144; EC 2.1.1.176): ATU_RS01385 (WP_010970797.1, 429 aa), ATU_RS13755 (WP_010972594.1, 461 aa)
  cytidine(967) in 16S rRNA + S-adenosyl-L-methionine = 5-methylcytidine(967) in 16S rRNA + S-adenosyl-L-homocysteine + H(+)
- RsmC, 16S rRNA G1207 or 23S rRNA G1835 methylase RsmC/RlmG (COG2813; EC 2.1.1.172;EC 2.1.1.174): ATU_RS00390 (WP_010970643.1, 338 aa)
  guanosine(1207) in 16S rRNA + S-adenosyl-L-methionine = N(2)-methylguanosine(1207) in 16S rRNA + S-adenosyl-L-homocysteine + H(+); guanosine(1835) in 23S rRNA + S-adenosyl-L-methionine = N(2)-methylguanosine(1835) in 23S rRNA + S-adenosyl-L-homocysteine + H(+)
- RsmD, 16S rRNA G966 N2-methylase RsmD (COG0742; EC 2.1.1.171): ATU_RS03395 (WP_010971072.1, 185 aa)
  guanosine(966) in 16S rRNA + S-adenosyl-L-methionine = N(2)-methylguanosine(966) in 16S rRNA + S-adenosyl-L-homocysteine + H(+)
- RsmE, 16S rRNA U1498 N3-methylase RsmE (COG1385; EC 2.1.1.193): ATU_RS03225 (WP_035256273.1, 245 aa)
  uridine(1498) in 16S rRNA + S-adenosyl-L-methionine = N(3)-methyluridine(1498) in 16S rRNA + S-adenosyl-L-homocysteine + H(+)
- RsmG, 16S rRNA G527 N7-methylase RsmG (COG0357; EC 2.1.1.170): ATU_RS13780 (WP_010972597.1, 205 aa)
  guanosine(527) in 16S rRNA + S-adenosyl-L-methionine = N(7)-methylguanosine(527) in 16S rRNA + S-adenosyl-L-homocysteine
- RmsH, 16S rRNA C1402 N4-methylase RsmH (COG0275; EC 2.1.1.199): ATU_RS10265 (WP_010972059.1, 341 aa)
  cytidine(1402) in 16S rRNA + S-adenosyl-L-methionine = N(4)-methylcytidine(1402) in 16S rRNA + S-adenosyl-L-homocysteine + H(+)
- RsmI, 16S rRNA C1402 (ribose-2'-O) methylase RsmI (COG0313; EC 2.1.1.198): ATU_RS01445 (WP_006310149.1, 313 aa)
  cytidine(1402) in 16S rRNA + S-adenosyl-L-methionine = 2'-O-methylcytidine(1402) in 16S rRNA + S-adenosyl-L-homocysteine + H(+)
- RimM, 16S rRNA maturation factor RimM (COG0806): ATU_RS13155 (WP_006310877.1, 188 aa)
- RsuA, 16S rRNA U516 or 23S rRNA U2605 pseudouridylate synthase RsuA (COG1187; EC 5.4.99.19): ATU_RS03390 (WP_010971071.1, 669 aa)
  uridine(516) in 16S rRNA = pseudouridine(516) in 16S rRNA
- YbeY, 16S rRNA maturation RNase YbeY (COG0319): ATU_RS01720 (WP_010970840.1, 168 aa)
- RlmE, 16S rRNA U1369 methylase RlmE/FtsJ (COG0293): ATU_RS03040 (WP_010971017.1, 246 aa)
Not found in this genome: IMP4 (COG2136), Nop10 (COG2260), Tsr3 (COG2042), GAR1 (COG3277)

Pathway or system: 16S rRNA modification.
